Oxidative phosphorylation in Astatotilapia calliptera

Class: Energy metabolism. Proteins placed by automatic annotation (unreviewed entries).

Other members. Genes: ENSACLG00000037888.1 (A0A3P8N6T5), ENSACLG00000006264.2 (A0A3P8NWT3), COX4I2 (A0A3P8P084), ENSACLG00000007178.2 (A0A3P8P0F2), ENSACLG00000016494.2 (A0A3P8Q4Y2), COX5A (A0A3P8QGG1), ENSACLG00000021348.1 (A0A3P8QR11), ENSACLG00000021997.2 (A0A3P8QSE3), ENSACLG00000024405.2 (A0A3P8R2B3)
